A KEGG organism pathway
Organism: Vagococcus coleopterorum (Prokaryotes > Bacteria > Bacilli > Vagococcus)
Derived from the reference map by orthology, which does not show that the pathway is active here.
Only part of this genome's gene assignments is listed here.

## Genes
* ligA (G7081_03800): NAD-dependent DNA ligase LigA [K01972; EC 6.5.1.2]
* dnaE (G7081_05490): DNA polymerase III subunit alpha [K02337; EC 2.7.7.7]
* dnaN (G7081_02210): DNA polymerase III subunit beta [K02338; EC 2.7.7.7]
* holA (G7081_04110): DNA polymerase III subunit delta [K02340; EC 2.7.7.7]
* holB (G7081_04400): DNA polymerase III subunit delta' [K02341; EC 2.7.7.7]
* G7081_02485: 3'-5' exonuclease [K02342; EC 2.7.7.7]
* dnaX (G7081_04375): DNA polymerase III subunit gamma\/tau [K02343; EC 2.7.7.7]
* ssb (G7081_02180): single-strand DNA-binding protein [K03111]
* mutS (G7081_01705): DNA mismatch repair protein MutS [K03555]
* mutL (G7081_01700): DNA mismatch repair protein MutL [K03572]
* G7081_00070: exodeoxyribonuclease VII large subunit [K03601; EC 3.1.11.6]
* G7081_00065: exodeoxyribonuclease VII small subunit [K03602; EC 3.1.11.6]
* G7081_01030: AAA family ATPase [K03657; EC 5.6.2.4]
* pcrA (G7081_03795): DNA helicase PcrA [K03657; EC 5.6.2.4]
* G7081_04640: PolC-type DNA polymerase III [K03763; EC 2.7.7.7]
* G7081_00460: DNA adenine methylase [K06223; EC 2.1.1.72]
* recJ (G7081_04980): single-stranded-DNA-specific exonuclease [K07462; EC 3.1.-.-]

This pathway is Mismatch repair - Vagococcus coleopterorum.
KEGG pathway vah03430
Class: Genetic Information Processing > Replication and repair
